D-Amino acid metabolism - Rhinolophus ferrumequinum (greater horseshoe bat)
KEGG pathway rfq00470
Organism: Rhinolophus ferrumequinum (greater horseshoe bat) (Eukaryotes > Animals > Mammals > Chiroptera)
The steps and any description are KEGG's general ones. This genome's genes are matched to them by orthology.
Class: Metabolism > Metabolism of other amino acids

## Reactions
- cis-4-Hydroxy-D-proline => 1-Pyrroline-4-hydroxy-2-carboxylate. cis-4-Hydroxy-D-proline + Oxygen <=> 1-Pyrroline-4-hydroxy-2-carboxylate + Hydrogen peroxide (R04221, EC 1.4.3.3). Catalysed by D-amino-acid oxidase: DAO (117017372).
- D-Ornithine => 5-Amino-2-oxopentanoic acid. D-Ornithine + H2O + Oxygen <=> 5-Amino-2-oxopentanoic acid + Ammonia + Hydrogen peroxide (R02457, EC 1.4.3.3). Catalysed by D-amino-acid oxidase: DAO.
- D-Arginine => 5-Guanidino-2-oxopentanoate. D-Arginine + H2O + Oxygen <=> 5-Guanidino-2-oxopentanoate + Ammonia + Hydrogen peroxide (R02923, EC 1.4.3.3). Catalysed by D-amino-acid oxidase: DAO.
- D-Glutamine => D-Glutamate. D-Glutamine + H2O <=> D-Glutamate + Ammonia (R01579, EC 3.5.1.2). Catalysed by glutaminase: GLS (117025726), GLS2 (117028480).
- D-Glutamate => 5-Oxo-D-proline. D-Glutamate <=> 5-Oxo-D-proline + H2O (R01583, EC 4.2.1.48). Catalysed by D-glutamate cyclase: DGLUCY (117023309).
- L-Serine <=> D-Serine (R00589, EC 5.1.1.18). Catalysed by serine racemase: SRR (117013259).
- D-Proline => 1-Pyrroline-2-carboxylate. D-Proline + Oxygen <=> 1-Pyrroline-2-carboxylate + Hydrogen peroxide (R02894, EC 1.4.3.3). Catalysed by D-amino-acid oxidase: DAO.
